DUMP biosynthesis in Heterostelium album PN500

Class: Pyrimidine metabolism. Proteins placed by automatic annotation (unreviewed entries).

Other members. Genes: dut (PPL_10057, D3BQ74)
